Organism: Reichenbachiella agariperforans. Proteins placed by automatic annotation (unreviewed entries).

Sub-pathway: GDP-L-fucose from GDP-alpha-D-mannose
Step 2 of 2: GDP-L-fucose synthase (EC 1.1.1.271). Genes: fcl (SAMN04488028_102408, A0A1M6NTX1)
  GDP-beta-L-fucose + NADP(+) = GDP-4-dehydro-alpha-D-rhamnose + NADPH + H(+) [RHEA:18885]

Pathway: GDP-L-fucose biosynthesis via de novo pathway (nucleotide-sugar biosynthesis) in Reichenbachiella agariperforans.
